Organism: Medicago truncatula
Source: MapMan bin assignment (PLAZA 5.0)

Genes assigned to this bin (2):
- Medtr4g127150
- Medtr5g084060

MapMan bin: Protein translocation > endoplasmic reticulum > co-translational insertion system > Sec61 subcomplex > subunit gamma
Identifier: 23.3.1.3.3
Parent bin: Protein translocation > endoplasmic reticulum > co-translational insertion system > Sec61 subcomplex
